Menaquinone biosynthesis in Planosporangium mesophilum

Class: Quinol/quinone metabolism. Proteins placed by automatic annotation (unreviewed entries).

Sub-pathway: menaquinol from 1,4-dihydroxy-2-naphthoate
Step 2 of 2: demethylmenaquinone methyltransferase (EC 2.1.1.163). Genes: menG (Pme01_59190, A0A8J3TJH7)
  a 2-demethylmenaquinol + S-adenosyl-L-methionine = a menaquinol + S-adenosyl-L-homocysteine + H(+) [RHEA:42640]

Not placed at a step:
Member: futalosine hydrolase (EC 3.2.2.26). Genes: mqnB (Pme01_45590, A0A8J3TFR0)
  futalosine + H2O = dehypoxanthine futalosine + hypoxanthine [RHEA:25904]
Member: aminodeoxyfutalosine synthase (EC 2.5.1.120). Genes: mqnE (Pme01_59840, A0A8J3TIJ5)
  3-[(1-carboxyvinyl)-oxy]benzoate + S-adenosyl-L-methionine + H2O = 6-amino-6-deoxyfutalosine + hydrogencarbonate + L-methionine + H(+) [RHEA:33075]
Member: cyclic dehypoxanthinyl futalosine synthase (EC 1.21.98.1). Genes: mqnC (Pme01_59180, A0A8J3TIN3)
  dehypoxanthine futalosine + S-adenosyl-L-methionine = cyclic dehypoxanthinylfutalosinate + 5'-deoxyadenosine + L-methionine + H(+) [RHEA:33083]
Member: 5,8-dihydroxy-2-naphthoate synthase (EC 4.1.99.29). Genes: mqnD (Pme01_45580, A0A8J3TG55)
  cyclic dehypoxanthinylfutalosinate = 1,4-dihydroxy-6-naphthoate + dihydroxyacetone [RHEA:33087]
Member: chorismate dehydratase (EC 4.2.1.151). Genes: mqnA (Pme01_61270, A0A8J3TG47)
  chorismate = 3-[(1-carboxyvinyl)-oxy]benzoate + H2O [RHEA:40051]
Other members. Genes: menC (Pme01_36750, A0A8J3X4S8)
